Pathway: Glycine, serine and threonine metabolism - Aerosticca soli
KEGG pathway rbd00260
Organism: Aerosticca soli (Prokaryotes > Bacteria > other Gammaproteobacteria > Aerosticca)
The steps and any description are KEGG's general ones. This genome's genes are matched to them by orthology.
Only part of this genome's gene assignments is listed here.
Class: Metabolism > Amino acid metabolism

## Threonine biosynthesis, aspartate => homoserine => threonine (module M00018, complete in this genome)
Step 1: L-Aspartate => 4-Phospho-L-aspartate. ATP + L-Aspartate <=> ADP + 4-Phospho-L-aspartate (R00480, EC 2.7.2.4). Catalysed by bifunctional diaminopimelate decarboxylase / aspartate kinase: ALSL_0761.
Step 2: 4-Phospho-L-aspartate => L-Aspartate 4-semialdehyde. L-Aspartate 4-semialdehyde + Orthophosphate + NADP+ <=> 4-Phospho-L-aspartate + NADPH + H+ (R02291, EC 1.2.1.11). Catalysed by aspartate-semialdehyde dehydrogenase: ALSL_1015.
Step 3: L-Aspartate 4-semialdehyde <=> L-Homoserine. L-Homoserine + NAD+ <=> L-Aspartate 4-semialdehyde + NADH + H+ (R01773, EC 1.1.1.3). Catalysed by homoserine dehydrogenase: ALSL_0250, ALSL_0337. Alternatively: L-Homoserine + NADP+ <=> L-Aspartate 4-semialdehyde + NADPH + H+ (R01775, EC 1.1.1.3). Catalysed by homoserine dehydrogenase: ALSL_0250, ALSL_0337.
Step 4: L-Homoserine => O-Phospho-L-homoserine. ATP + L-Homoserine <=> ADP + O-Phospho-L-homoserine (R01771, EC 2.7.1.39). Catalysed by homoserine kinase: ALSL_0336.
Step 5: O-Phospho-L-homoserine => L-Threonine. O-Phospho-L-homoserine + H2O <=> L-Threonine + Orthophosphate (R01466, EC 4.2.3.1). Catalysed by threonine synthase: ALSL_0335.

## Glycine cleavage system (module M00621, complete in this genome)
Step 1: Glycine + Lipoylprotein <=> [Protein]-S8-aminomethyldihydrolipoyllysine + CO2 (R03425, EC 1.4.4.2). Catalysed by glycine cleavage system P protein (glycine dehydrogenase): ALSL_1993.
Step 2: [Protein]-S8-aminomethyldihydrolipoyllysine + Tetrahydrofolate <=> Dihydrolipoylprotein + 5,10-Methylenetetrahydrofolate + Ammonia (R04125, EC 2.1.2.10). Catalysed by glycine cleavage system T protein (aminomethyltransferase): ALSL_0221.
Step 3: Dihydrolipoylprotein => Lipoylprotein. Dihydrolipoylprotein + NAD+ <=> Lipoylprotein + NADH + H+ (R03815, EC 1.8.1.4). Catalysed by dihydrolipoyl dehydrogenase: ALSL_0626, ALSL_0846.
Step 4: From the substrate of step 2: Glycine + Tetrahydrofolate => Ammonia + 5,10-Methylenetetrahydrofolate. Glycine + Tetrahydrofolate + NAD+ <=> 5,10-Methylenetetrahydrofolate + Ammonia + CO2 + NADH + H+ (R01221, EC 1.4.1.27). Catalysed by glycine cleavage system P protein (glycine dehydrogenase): ALSL_1993; dihydrolipoyl dehydrogenase: ALSL_0626, ALSL_0846; glycine cleavage system T protein (aminomethyltransferase): ALSL_0221; glycine cleavage system H protein: ALSL_0222.

## Cysteine biosynthesis, homocysteine + serine => cysteine (module M00338, complete in this genome)
Step 1: L-Serine + L-Homocysteine => L-Cystathionine. L-Serine + L-Homocysteine <=> L-Cystathionine + H2O (R01290, EC 4.2.1.22). Catalysed by cystathionine beta-synthase: ALSL_2383.
Step 2: L-Cystathionine <=> L-Cysteine. L-Cystathionine + H2O <=> L-Cysteine + Ammonia + 2-Oxobutanoate (R01001, EC 4.4.1.1). Catalysed by cystathionine gamma-lyase: ALSL_0202.

## Serine biosynthesis, glycerate-3P => serine (module M00020, partly present)
Step 1: 3-Phospho-D-glycerate <=> 3-Phosphonooxypyruvate. 3-Phospho-D-glycerate + NAD+ <=> 3-Phosphonooxypyruvate + NADH + H+ (R01513, EC 1.1.1.95). Catalysed by D-3-phosphoglycerate dehydrogenase / 2-oxoglutarate reductase: ALSL_1491.
Step 2: 3-Phosphonooxypyruvate <=> O-Phospho-L-serine. O-Phospho-L-serine + 2-Oxoglutarate <=> 3-Phosphonooxypyruvate + L-Glutamate (R04173, EC 2.6.1.52). Catalysed by phosphoserine aminotransferase: ALSL_0448.
Step 3: O-Phospho-L-serine => L-Serine. Reaction R00582.

## Further reactions
Glycine <=> L-Serine. 5,10-Methylenetetrahydrofolate + Glycine + H2O <=> Tetrahydrofolate + L-Serine (R00945, EC 2.1.2.1). Catalysed by glycine hydroxymethyltransferase: ALSL_1437.
L-Serine => Pyruvate. L-Serine <=> Pyruvate + Ammonia (R00220, EC 4.3.1.17, 4.3.1.19). Catalysed by L-serine dehydratase: ALSL_0256; threonine dehydratase: ALSL_0307, ALSL_0325.
Glycine <=> L-2-Amino-3-oxobutanoic acid. Acetyl-CoA + Glycine <=> CoA + L-2-Amino-3-oxobutanoic acid (R00371, EC 2.3.1.29). Catalysed by glycine C-acetyltransferase: ALSL_1243.
Aminoacetone => Methylglyoxal. Aminoacetone + H2O + Oxygen <=> Methylglyoxal + Ammonia + Hydrogen peroxide (R02529, EC 1.4.3.4). Catalysed by monoamine oxidase: ALSL_0787.
L-Threonine => 2-Oxobutanoate. L-Threonine <=> 2-Oxobutanoate + Ammonia (R00996, EC 4.3.1.19). Catalysed by threonine dehydratase: ALSL_0307, ALSL_0325.
L-Threonine => L-2-Amino-3-oxobutanoic acid. L-Threonine + NAD+ <=> L-2-Amino-3-oxobutanoic acid + NADH + H+ (R01465, EC 1.1.1.103). Catalysed by threonine 3-dehydrogenase: ALSL_1244.
L-Serine => L-Cysteine. L-Serine + Hydrogen sulfide <=> L-Cysteine + H2O (R00891, EC 4.2.1.22). Catalysed by cystathionine beta-synthase: ALSL_2383.
L-Serine => Phosphatidylserine. CDP-diacylglycerol + L-Serine <=> CMP + Phosphatidylserine (R01800, EC 2.7.8.8). Catalysed by CDP-diacylglycerol---serine O-phosphatidyltransferase: ALSL_1056.
L-Serine => L-Tryptophan. L-Serine + Indoleglycerol phosphate <=> L-Tryptophan + D-Glyceraldehyde 3-phosphate + H2O (R02722, EC 4.2.1.20). Catalysed by tryptophan synthase alpha chain: ALSL_0989; tryptophan synthase beta chain: ALSL_0988.
D-Glycerate => 3-Phospho-D-glycerate. ATP + D-Glycerate <=> ADP + 3-Phospho-D-glycerate (R01514, EC 2.7.1.31). Catalysed by D-glycerate 3-kinase: ALSL_1467.
2-Phospho-D-glycerate <=> 3-Phospho-D-glycerate (R01518, EC 5.4.2.11). Catalysed by 2,3-bisphosphoglycerate-dependent phosphoglycerate mutase: ALSL_2364.

## Modules complete in this genome
Cysteine biosynthesis, homocysteine + serine => cysteine (M00338)
Threonine biosynthesis, aspartate => homoserine => threonine (M00018)
Glycine cleavage system (M00621)
